Organism: Botrytis fragariae. Proteins placed by automatic annotation (unreviewed entries).

Other members. Genes: Bfra_002601 (A0A8H6AZ25), Bfra_006314 (A0A8H6B4K0), Bfra_006315 (A0A8H6B4T8)

Pathway: 7,8-dihydroneopterin triphosphate biosynthesis (cofactor biosynthesis) in Botrytis fragariae.
